L-threonine biosynthesis in Pseudocercospora musae

Class: Amino-acid biosynthesis. Proteins placed by automatic annotation (unreviewed entries).

Sub-pathway: L-threonine from L-aspartate
Step 2 of 5: aspartate-semialdehyde dehydrogenase (EC 1.2.1.11). Genes: AC579_8502 (A0A139IFX6)
  L-aspartate 4-semialdehyde + phosphate + NADP(+) = 4-phospho-L-aspartate + NADPH + H(+) [RHEA:24284]
Step 3 of 5: homoserine dehydrogenase (EC 1.1.1.3). Genes: AC579_8683 (A0A139I0F9)
  L-homoserine + NADP(+) = L-aspartate 4-semialdehyde + NADPH + H(+) [RHEA:15761]

Not placed at a step:
Other members. Genes: AC579_304 (A0A139IBL3)
